Tetrahydrofolate interconversion in Sporothrix brasiliensis 5110

Class: One-carbon metabolism. Proteins placed by automatic annotation (unreviewed entries).

Member: glycine hydroxymethyltransferase (EC 2.1.2.1). Genes: SPBR_08301 (A0A0C2F6S6), SPBR_07094 (A0A0C2IQ23)
  (6R)-5,10-methylene-5,6,7,8-tetrahydrofolate + glycine + H2O = (6S)-5,6,7,8-tetrahydrofolate + L-serine [RHEA:15481]
Member: formate--tetrahydrofolate ligase (EC 6.3.4.3). Genes: SPBR_08116 (A0A0C2IP02)
  (6S)-5,6,7,8-tetrahydrofolate + formate + ATP = (6R)-10-formyltetrahydrofolate + ADP + phosphate [RHEA:20221]
Other members. Genes: SPBR_06809 (A0A0C2FBD5), SPBR_00390 (A0A0C2IMC0)
